Regulon: EuGene.0200010371 targets
Species: Ostreococcus sp
Database: PlantRegMap
Method: promoter scan with the factor's binding motif, no further support

Genes with the motif in their promoter (219):
EuGene.0100010195 EuGene.0100010415 EuGene.0100010459 EuGene.0200010014 EuGene.0200010044 EuGene.0200010078 EuGene.0200010148 EuGene.0200010268 EuGene.0300010184 EuGene.0400010025 EuGene.0400010218 EuGene.0400010534 EuGene.0500010106 EuGene.0500010384 EuGene.0600010087 EuGene.0600010223 EuGene.0600010494 EuGene.0600010546 EuGene.0600010740 EuGene.0700010258 EuGene.0700010386 EuGene.0800010119 EuGene.0800010238 EuGene.0900010030 EuGene.0900010502
EuGene.0900010631 EuGene.1000010217 EuGene.1100010105 EuGene.1100010211 EuGene.1100010350 EuGene.1200010162 EuGene.1400010084 EuGene.1400010118 EuGene.1400010119 EuGene.1400010286 EuGene.1600010022 EuGene.1600010033 EuGene.1600010047 EuGene.1700010115 EuGene.1700010193 EuGene.1700010287 EuGene.1800010047 EuGene.1900010077 EuGene.2000010120 e_gw1.1.1379.1 e_gw1.1.1585.1 e_gw1.1.469.1 e_gw1.1.579.1 e_gw1.10.299.1 e_gw1.10.325.1
e_gw1.10.496.1 e_gw1.10.498.1 e_gw1.10.501.1 e_gw1.11.805.1 e_gw1.11.863.1 e_gw1.12.491.1 e_gw1.12.663.1 e_gw1.12.836.1 e_gw1.12.868.1 e_gw1.13.323.1 e_gw1.13.472.1 e_gw1.14.180.1 e_gw1.14.190.1 e_gw1.14.21.1 e_gw1.14.460.1 e_gw1.16.338.1 e_gw1.16.72.1 e_gw1.17.258.1 e_gw1.17.373.1 e_gw1.17.589.1 e_gw1.17.590.1 e_gw1.17.91.1 e_gw1.19.131.1 e_gw1.19.174.1 e_gw1.19.24.1
e_gw1.19.5.1 e_gw1.2.114.1 e_gw1.2.417.1 e_gw1.2.424.1 e_gw1.2.427.1 e_gw1.2.450.1 e_gw1.2.591.1 e_gw1.2.64.1 e_gw1.2.691.1 e_gw1.20.304.1 e_gw1.20.536.1 e_gw1.20.63.1 e_gw1.3.131.1 e_gw1.3.350.1 e_gw1.3.465.1 e_gw1.3.541.1 e_gw1.3.611.1 e_gw1.3.645.1 e_gw1.4.1057.1 e_gw1.4.679.1 e_gw1.4.702.1 e_gw1.4.851.1 e_gw1.5.266.1 e_gw1.5.508.1 e_gw1.5.581.1
e_gw1.5.694.1 e_gw1.5.878.1 e_gw1.5.943.1 e_gw1.6.1058.1 e_gw1.6.1076.1 e_gw1.6.1706.1 e_gw1.6.21.1 e_gw1.7.585.1 e_gw1.7.600.1 e_gw1.7.958.1 e_gw1.8.535.1 e_gw1.9.1347.1 e_gw1.9.1369.1 e_gw1.9.354.1 e_gw1.9.493.1 e_gw1.9.884.1 e_gw1.9.947.1 fgenesh1_kg.chr_12_#_3_#_CBPU_CBPX_CBPY_1130_1 fgenesh1_kg.chr_13_#_28_#_CBPU_CBPX_CBPY_879_1 fgenesh1_kg.chr_14_#_14_#_CBPU_CBPX_CBPY_934_1 fgenesh1_kg.chr_2_#_59_#_CBPU_CBPX_CBPY_1725_0_CBPU1396.g1 fgenesh1_kg.chr_3_#_44_#_CBPU_CBPX_CBPY_185_1 fgenesh1_kg.chr_4_#_87_#_CBPU_CBPX_CBPY_905_1 fgenesh1_kg.chr_7_#_68_#_CBPU_CBPX_CBPY_697_1 fgenesh1_kg.chr_8_#_8_#_CBPU_CBPX_CBPY_326_1
fgenesh1_kg.chr_9_#_10_#_CBPU_CBPX_CBPY_1251_1 fgenesh1_kg.chr_9_#_8_#_CBPU_CBPX_CBPY_349_1 fgenesh1_pg.chr_13_#_209 fgenesh1_pg.chr_14_#_12 fgenesh1_pg.chr_17_#_189 fgenesh1_pg.chr_17_#_194 fgenesh1_pg.chr_17_#_199 fgenesh1_pg.chr_17_#_200 fgenesh1_pg.chr_1_#_160 fgenesh1_pg.chr_1_#_237 fgenesh1_pg.chr_2_#_96 fgenesh1_pg.chr_3_#_7 fgenesh1_pg.chr_4_#_16 fgenesh1_pg.chr_4_#_21 fgenesh1_pg.chr_4_#_58 fgenesh1_pg.chr_6_#_44 fgenesh1_pg.chr_9_#_119 fgenesh1_pg.chr_9_#_296 fgenesh1_pg.chr_9_#_372 fgenesh1_pm.chr_11_#_153 fgenesh1_pm.chr_11_#_209 fgenesh1_pm.chr_11_#_316 fgenesh1_pm.chr_11_#_84 fgenesh1_pm.chr_11_#_92 fgenesh1_pm.chr_12_#_112
fgenesh1_pm.chr_12_#_202 fgenesh1_pm.chr_12_#_217 fgenesh1_pm.chr_12_#_250 fgenesh1_pm.chr_12_#_56 fgenesh1_pm.chr_13_#_156 fgenesh1_pm.chr_13_#_208 fgenesh1_pm.chr_13_#_246 fgenesh1_pm.chr_14_#_215 fgenesh1_pm.chr_17_#_159 fgenesh1_pm.chr_17_#_185 fgenesh1_pm.chr_17_#_2 fgenesh1_pm.chr_17_#_77 fgenesh1_pm.chr_1_#_103 fgenesh1_pm.chr_1_#_141 fgenesh1_pm.chr_1_#_142 fgenesh1_pm.chr_1_#_320 fgenesh1_pm.chr_1_#_360 fgenesh1_pm.chr_1_#_6 fgenesh1_pm.chr_20_#_32 fgenesh1_pm.chr_2_#_201 fgenesh1_pm.chr_2_#_293 fgenesh1_pm.chr_2_#_327 fgenesh1_pm.chr_3_#_104 fgenesh1_pm.chr_3_#_126 fgenesh1_pm.chr_3_#_182
fgenesh1_pm.chr_4_#_155 fgenesh1_pm.chr_4_#_274 fgenesh1_pm.chr_4_#_311 fgenesh1_pm.chr_4_#_399 fgenesh1_pm.chr_4_#_54 fgenesh1_pm.chr_5_#_105 fgenesh1_pm.chr_5_#_262 fgenesh1_pm.chr_5_#_297 fgenesh1_pm.chr_5_#_379 fgenesh1_pm.chr_5_#_380 fgenesh1_pm.chr_5_#_381 fgenesh1_pm.chr_5_#_72 fgenesh1_pm.chr_6_#_451 fgenesh1_pm.chr_7_#_188 fgenesh1_pm.chr_7_#_229 fgenesh1_pm.chr_7_#_318 fgenesh1_pm.chr_7_#_78 fgenesh1_pm.chr_8_#_155 fgenesh1_pm.chr_9_#_112 fgenesh1_pm.chr_9_#_122 fgenesh1_pm.chr_9_#_329 fgenesh1_pm.chr_9_#_459 gw1.1.13.1 gw1.1.1354.1 gw1.1.947.1
gw1.10.453.1 gw1.12.835.1 gw1.13.710.1 gw1.14.497.1 gw1.14.722.1 gw1.15.317.1 gw1.17.381.1 gw1.19.164.1 gw1.19.237.1 gw1.2.405.1 gw1.2.503.1 gw1.2.867.1 gw1.20.745.1 gw1.3.118.1 gw1.6.1665.1 gw1.6.808.1 gw1.8.111.1 gw1.8.782.1 gw1.9.1300.1
